Peptidoglycan biosynthesis - Tunturiibacter psychrotolerans
KEGG pathway tpsc00550
Organism: Tunturiibacter psychrotolerans (Prokaryotes > Bacteria > Acidobacteriota > Tunturiibacter)
The steps and any description are KEGG's general ones. This genome's genes are matched to them by orthology.
Only part of this genome's gene assignments is listed here.
Class: Metabolism > Glycan biosynthesis and metabolism

Peptidoglycan is a macromolecule made of long aminosugar strands cross-linked by short peptides. It forms the cell wall in bacteria surrounding the cytoplasmic membrane. The glycan strands are typically comprised of repeating N-acetylglucosamine (GlcNAc) and N-acetylmuramic acid (MurNAc) disaccharides. Each MurNAc is linked to a peptide of three to five amino acid residues. Disaccharide subunits are first assembled on the cytoplasmic side of the bacterial membrane on a polyisoprenoid anchor (lipid I and II). Polymerization of disaccharide subunits by transglycosylases and cross-linking of glycan strands by transpeptidases occur on the other side of the membrane. Bacterial cell wall biosynthesis inhibitors form a major class of antibiotics.

Reactions:
- UDP-N-acetyl-alpha-D-glucosamine => UDP-N-acetyl-3-(1-carboxyvinyl)-D-glucosamine. Phosphoenolpyruvate + UDP-N-acetyl-alpha-D-glucosamine <=> UDP-N-acetyl-3-(1-carboxyvinyl)-D-glucosamine + Orthophosphate (R00660, EC 2.5.1.7). Catalysed by UDP-N-acetylglucosamine 1-carboxyvinyltransferase: murA (RBB77_10635).
- UDP-N-acetylmuramate => UDP-N-acetylmuramoyl-L-alanine. ATP + UDP-N-acetylmuramate + L-Alanine <=> ADP + Orthophosphate + UDP-N-acetylmuramoyl-L-alanine (R03193, EC 6.3.2.8). Catalysed by UDP-N-acetylmuramate--alanine ligase: murC (RBB77_09050).
- UDP-N-acetylmuramoyl-L-alanine => UDP-N-acetylmuramoyl-L-alanyl-D-glutamate. ATP + UDP-N-acetylmuramoyl-L-alanine + D-Glutamate <=> ADP + Orthophosphate + UDP-N-acetylmuramoyl-L-alanyl-D-glutamate (R02783, EC 6.3.2.9). Catalysed by UDP-N-acetylmuramoylalanine--D-glutamate ligase: murD (RBB77_09025).
- UDP-N-acetylmuramoyl-L-alanyl-gamma-D-glutamyl-L-lysine + D-Alanyl-D-alanine => UDPMurNAc(oyl-L-Ala-D-gamma-Glu-L-Lys-D-Ala-D-Ala). ATP + UDP-N-acetylmuramoyl-L-alanyl-gamma-D-glutamyl-L-lysine + D-Alanyl-D-alanine <=> ADP + Orthophosphate + UDPMurNAc(oyl-L-Ala-D-gamma-Glu-L-Lys-D-Ala-D-Ala) (R04573, EC 6.3.2.10). Catalysed by UDP-N-acetylmuramoyl-tripeptide--D-alanyl-D-alanine ligase: murF (RBB77_09010).
- UDPMurNAc(oyl-L-Ala-D-gamma-Glu-L-Lys-D-Ala-D-Ala) + di-trans,poly-cis-Undecaprenyl phosphate => MurAc(oyl-L-Ala-D-gamma-Glu-L-Lys-D-Ala-D-Ala)-diphospho-undecaprenol. UDPMurNAc(oyl-L-Ala-D-gamma-Glu-L-Lys-D-Ala-D-Ala) + di-trans,poly-cis-Undecaprenyl phosphate <=> UMP + MurAc(oyl-L-Ala-D-gamma-Glu-L-Lys-D-Ala-D-Ala)-diphospho-undecaprenol (R05629, EC 2.7.8.13). Catalysed by phospho-N-acetylmuramoyl-pentapeptide-transferase: mraY (RBB77_09020).
- MurAc(oyl-L-Ala-D-gamma-Glu-L-Lys-D-Ala-D-Ala)-diphospho-undecaprenol => Undecaprenyl-diphospho-N-acetylmuramoyl-(N-acetylglucosamine)-L-alanyl-gamma-D-glutamyl-L-lysyl-D-alanyl-D-alanine. MurAc(oyl-L-Ala-D-gamma-Glu-L-Lys-D-Ala-D-Ala)-diphospho-undecaprenol + UDP-N-acetyl-alpha-D-glucosamine <=> Undecaprenyl-diphospho-N-acetylmuramoyl-(N-acetylglucosamine)-L-alanyl-gamma-D-glutamyl-L-lysyl-D-alanyl-D-alanine + UDP (R05662, EC 2.4.1.227). Catalysed by UDP-N-acetylglucosamine--N-acetylmuramyl-(pentapeptide) pyrophosphoryl-undecaprenol N-acetylglucosamine transferase: murG (RBB77_09035).
- UDP-N-acetylmuramoyl-L-alanyl-gamma-D-glutamyl-meso-2,6-diaminopimelate + D-Alanyl-D-alanine => UDP-N-acetylmuramoyl-L-alanyl-D-glutamyl-6-carboxy-L-lysyl-D-alanyl-D-alanine. ATP + UDP-N-acetylmuramoyl-L-alanyl-gamma-D-glutamyl-meso-2,6-diaminopimelate + D-Alanyl-D-alanine <=> ADP + Orthophosphate + UDP-N-acetylmuramoyl-L-alanyl-D-glutamyl-6-carboxy-L-lysyl-D-alanyl-D-alanine (R04617, EC 6.3.2.10). Catalysed by UDP-N-acetylmuramoyl-tripeptide--D-alanyl-D-alanine ligase: murF.
- UDP-N-acetylmuramoyl-L-alanyl-D-glutamyl-6-carboxy-L-lysyl-D-alanyl-D-alanine + di-trans,poly-cis-Undecaprenyl phosphate => Undecaprenyl-diphospho-N-acetylmuramoyl-L-alanyl-D-glutamyl-meso-2,6-diaminopimeloyl-D-alanyl-D-alanine. UDP-N-acetylmuramoyl-L-alanyl-D-glutamyl-6-carboxy-L-lysyl-D-alanyl-D-alanine + di-trans,poly-cis-Undecaprenyl phosphate <=> UMP + Undecaprenyl-diphospho-N-acetylmuramoyl-L-alanyl-D-glutamyl-meso-2,6-diaminopimeloyl-D-alanyl-D-alanine (R05630, EC 2.7.8.13). Catalysed by phospho-N-acetylmuramoyl-pentapeptide-transferase: mraY.
- Undecaprenyl-diphospho-N-acetylmuramoyl-L-alanyl-D-glutamyl-meso-2,6-diaminopimeloyl-D-alanyl-D-alanine => Undecaprenyl-diphospho-N-acetylmuramoyl-(N-acetylglucosamine)-L-alanyl-D-glutamyl-meso-2,6-diaminopimeloyl-D-alanyl-D-alanine. Undecaprenyl-diphospho-N-acetylmuramoyl-L-alanyl-D-glutamyl-meso-2,6-diaminopimeloyl-D-alanyl-D-alanine + UDP-N-acetyl-alpha-D-glucosamine <=> Undecaprenyl-diphospho-N-acetylmuramoyl-(N-acetylglucosamine)-L-alanyl-D-glutamyl-meso-2,6-diaminopimeloyl-D-alanyl-D-alanine + UDP (R05032, EC 2.4.1.227). Catalysed by UDP-N-acetylglucosamine--N-acetylmuramyl-(pentapeptide) pyrophosphoryl-undecaprenol N-acetylglucosamine transferase: murG.
- di-trans,poly-cis-Undecaprenyl diphosphate => di-trans,poly-cis-Undecaprenyl phosphate. di-trans,poly-cis-Undecaprenyl diphosphate + H2O <=> di-trans,poly-cis-Undecaprenyl phosphate + Orthophosphate (R05627, EC 3.6.1.27). Catalysed by undecaprenyl-diphosphatase: RBB77_07490.

Other genes on the map:
- ftsW (RBB77_09030): peptidoglycan glycosyltransferase [K03588; EC 2.4.99.28]
- mtgA (RBB77_01540): peptidoglycan glycosyltransferase [K03814; EC 2.4.99.28]
- RBB77_09110: penicillin-binding transpeptidase domain-containing protein [K05364]
- RBB77_15455: PBP1A family penicillin-binding protein [K05365; EC 2.4.99.28, 3.4.16.4]
- RBB77_07980: PBP1A family penicillin-binding protein [K05366; EC 2.4.99.28, 3.4.16.4]
- mrdA (RBB77_07730): penicillin-binding protein 2 [K05515; EC 3.4.16.4]
- rodA (RBB77_07735): peptidoglycan glycosyltransferase [K05837; EC 2.4.99.28]
